Pentose and glucuronate interconversion in Chryseobacterium arachidis

Class: Carbohydrate metabolism. Proteins placed by automatic annotation (unreviewed entries).

Member: mannonate dehydratase (EC 4.2.1.8). Genes: uxuA (SAMN05443633_11165, A0A1M5HTY3)
  D-mannonate = 2-dehydro-3-deoxy-D-gluconate + H2O [RHEA:20097]
Member: glucuronate isomerase (EC 5.3.1.12). Genes: uxaC (SAMN05443633_105132, A0A1M5D2S0)
  aldehydo-D-galacturonate = keto-D-tagaturonate [RHEA:27702]
  D-glucuronate = D-fructuronate [RHEA:13049]
